Lipopolysaccharide biosynthesis in Oceanibacterium hippocampi

Class: Bacterial outer membrane biogenesis. Proteins placed by automatic annotation (unreviewed entries).

Member: 3-deoxy-8-phosphooctulonate synthase (EC 2.5.1.55). Genes: kdsA (OCH7691_02305, A0A1Y5T273)
  D-arabinose 5-phosphate + phosphoenolpyruvate + H2O = 3-deoxy-alpha-D-manno-2-octulosonate-8-phosphate + phosphate [RHEA:14053]
